Glycolysis in Allosphingosinicella flava

Class: Carbohydrate degradation. Proteins placed by automatic annotation (unreviewed entries).

Sub-pathway: D-glyceraldehyde 3-phosphate and glycerone phosphate from D-glucose
Step 2 of 4: glucose-6-phosphate isomerase (EC 5.3.1.9). Genes: pgi (IC614_06060, A0A7T2LN19)
  alpha-D-glucose 6-phosphate = beta-D-fructose 6-phosphate [RHEA:11816]

Sub-pathway: D-glyceraldehyde 3-phosphate from glycerone phosphate
Step 1 of 1: triose-phosphate isomerase (EC 5.3.1.1). Genes: tpiA (IC614_04635, A0A7T2GL51)
  D-glyceraldehyde 3-phosphate = dihydroxyacetone phosphate [RHEA:18585]

Sub-pathway: pyruvate from D-glyceraldehyde 3-phosphate
Step 2 of 5: phosphoglycerate kinase (EC 2.7.2.3). Genes: pgk (IC614_02505, A0A7T2LME0)
  (2R)-3-phosphoglycerate + ATP = (2R)-3-phospho-glyceroyl phosphate + ADP [RHEA:14801]
Step 3 of 5: phosphoglycerate mutase (2,3-diphosphoglycerate-dependent) (EC 5.4.2.11); phosphoglycerate mutase (2,3-diphosphoglycerate-independent) (EC 5.4.2.12). Genes: gpmA (IC614_10345, A0A7T2LLP3)
  (2R)-2-phosphoglycerate = (2R)-3-phosphoglycerate [RHEA:15901]
Step 4 of 5: phosphopyruvate hydratase (EC 4.2.1.11). Genes: eno (IC614_03890, A0A7T2GKW0)
  (2R)-2-phosphoglycerate = phosphoenolpyruvate + H2O [RHEA:10164]
Step 5 of 5: pyruvate kinase (EC 2.7.1.40). Genes: pyk (IC614_10385, A0A7T2GIZ4)
  pyruvate + ATP = phosphoenolpyruvate + ADP + H(+) [RHEA:18157]

Not placed at a step:
Other members. Genes: IC614_09470 (A0A7T2GIK3), IC614_02510 (A0A7T2LMF3)
